Organism: Oncorhynchus mykiss. Proteins placed by automatic annotation (unreviewed entries).

Member: sphingomyelin phosphodiesterase (EC 3.1.4.12). Genes: smpd3 (A0A8K9WTR2)
  a sphingomyelin + H2O = phosphocholine + an N-acylsphing-4-enine + H(+) [RHEA:19253]
  an N-(acyl)-sphingosylphosphocholine + H2O = an N-acyl-sphingoid base + phosphocholine + H(+) [RHEA:45300]
  1-O-octadecyl-sn-glycero-3-phosphocholine + H2O = 1-O-octadecyl-sn-glycerol + phosphocholine + H(+) [RHEA:39923]
  a sphingosylphosphocholine + H2O = a sphingoid base + phosphocholine + H(+) [RHEA:45296]
  1-hexadecanoyl-sn-glycero-3-phosphocholine + H2O = 1-hexadecanoyl-sn-glycerol + phosphocholine + H(+) [RHEA:41119]
  N-(hexadecanoyl)-sphing-4-enine-1-phosphocholine + H2O = N-hexadecanoylsphing-4-enine + phosphocholine + H(+) [RHEA:45644]
  N-(15Z-tetracosenoyl)sphing-4-enine-1-phosphocholine + H2O = N-(15Z-tetracosenoyl)-sphing-4-enine + phosphocholine + H(+) [RHEA:45320]
  N-(tetracosanoyl)-sphing-4-enine-1-phosphocholine + H2O = N-tetracosanoyl-sphing-4-enine + phosphocholine + H(+) [RHEA:45324]
Member: sphingomyelin phosphodiesterase (EC 3.1.4.12). Genes: ENSOMYG00000026056.2 (A0A8C7RT30)
  a sphingomyelin + H2O = phosphocholine + an N-acylsphing-4-enine + H(+) [RHEA:19253]
  an N-(acyl)-sphingosylphosphocholine + H2O = an N-acyl-sphingoid base + phosphocholine + H(+) [RHEA:45300]
  1-O-octadecyl-sn-glycero-3-phosphocholine + H2O = 1-O-octadecyl-sn-glycerol + phosphocholine + H(+) [RHEA:39923]
  a sphingosylphosphocholine + H2O = a sphingoid base + phosphocholine + H(+) [RHEA:45296]
  1-hexadecanoyl-sn-glycero-3-phosphocholine + H2O = 1-hexadecanoyl-sn-glycerol + phosphocholine + H(+) [RHEA:41119]
  N-(hexadecanoyl)-sphing-4-enine-1-phosphocholine + H2O = N-hexadecanoylsphing-4-enine + phosphocholine + H(+) [RHEA:45644]
  N-(tetracosanoyl)-sphing-4-enine-1-phosphocholine + H2O = N-tetracosanoyl-sphing-4-enine + phosphocholine + H(+) [RHEA:45324]
  N-(15Z-tetracosenoyl)sphing-4-enine-1-phosphocholine + H2O = N-(15Z-tetracosenoyl)-sphing-4-enine + phosphocholine + H(+) [RHEA:45320]
Member: sphingomyelin phosphodiesterase (EC 3.1.4.12). Genes: smpd5 (A0A8C7M2F2)
  a sphingomyelin + H2O = phosphocholine + an N-acylsphing-4-enine + H(+) [RHEA:19253]
  N-(hexadecanoyl)-sphing-4-enine-1-phosphocholine + H2O = N-hexadecanoylsphing-4-enine + phosphocholine + H(+) [RHEA:45644]
Member: ceramidase (EC 3.5.1.23). Genes: ENSOMYG00000004710.2 (A0A8C7NLA4), ENSOMYG00000012771.2 (A0A8C7PT06), LOC110534272 (A0A8C7SKU6), LOC110537438 (A0A8C7TA39), ENSOMYG00000045949.2 (A0A8C7UVP6), acer3 (A0A8C7VY41)
  an N-acylsphing-4-enine + H2O = sphing-4-enine + a fatty acid [RHEA:20856]
  N-(9Z-octadecenoyl)-sphing-4-enine + H2O = sphing-4-enine + (9Z)-octadecenoate [RHEA:41299]
  an N-acylsphinganine + H2O = sphinganine + a fatty acid [RHEA:33551]
Member. Genes: cers6 (A0A060VZN9), LOC110492480 (A0A060WLQ2), ENSOMYG00000002074.2 (A0A8C7LVX2), LOC110530140 (A0A8C7NEX8), ENSOMYG00000071708.1 (A0A8C7NM65), cers4a (A0A8C7PDK2), ENSOMYG00000025358.2 (A0A8C7RSF3), ENSOMYG00000050517.1 (A0A8C7STN7), LOC110517996 (A0A8C7SU71), cers5 (A0A8C7TKH4), LOC110496020 (A0A8C7UA18), LOC110520083 (A0A8C7V6U7), ENSOMYG00000075255.1 (A0A8K9UTQ9), ENSOMYG00000052016.1 (A0A8K9V5T7)
  sphinganine + octadecanoyl-CoA = N-(octadecanoyl)-sphinganine + CoA + H(+) [RHEA:36547]
Member. Genes: LOC110523078 (A0A8C7S6R8)
  UDP-alpha-D-xylose + an N-acylsphing-4-enine = a beta-D-xylosyl-(1<->1')-N-acylsphing-4-enine + UDP + H(+) [RHEA:70243]
  N-(9Z-octadecenoyl)-sphing-4-enine + UDP-alpha-D-xylose = beta-D-xylosyl-(1<->1')-N-(9Z-octadecenoyl)-sphing-4-enine + UDP + H(+) [RHEA:70247]
Member. Genes: ugcg (A0A8C7V9T2)
  N-(9Z-octadecenoyl)-sphing-4-enine + UDP-alpha-D-xylose = beta-D-xylosyl-(1<->1')-N-(9Z-octadecenoyl)-sphing-4-enine + UDP + H(+) [RHEA:70247]
  UDP-alpha-D-xylose + an N-acylsphing-4-enine = a beta-D-xylosyl-(1<->1')-N-acylsphing-4-enine + UDP + H(+) [RHEA:70243]
Other members. Genes: CN147 (C1BGX3), ENSOMYG00000018485.2 (A0A8C7QRK4), ENSOMYG00000038878.2 (A0A8C7TTM1), ENSOMYG00000062832.1 (A0A8K9WU33), ENSOMYG00000065036.1 (A0A8K9XZH4)

Pathway: sphingolipid metabolism (lipid metabolism) in Oncorhynchus mykiss.
